Oxidative phosphorylation in Colwellia ponticola

Class: Energy metabolism. Proteins placed by automatic annotation (unreviewed entries).

Member: cytochrome-c oxidase (EC 7.1.1.9). Genes: ctaD (FCS21_07550, A0A8H2JLB7), ccoN (FCS21_05490, A0A8H2PMN5)
  4 Fe(II)-[cytochrome c] + O2 + 8 H(+)(in) = 4 Fe(III)-[cytochrome c] + 2 H2O + 4 H(+)(out) [RHEA:11436]
Other members. Genes: ccoP (FCS21_05505, A0A8H2JN24)
